A KEGG organism pathway
Organism: Pantoea eucrina (Prokaryotes > Bacteria > Enterobacteria > Pantoea)
Projected from a reference pathway through KEGG orthologs, so not all of it need apply to this organism.

## Reactions
  Ammonia => L-Glutamine. ATP + L-Glutamate + Ammonia <=> ADP + Orthophosphate + L-Glutamine (R00253, EC 6.3.1.2). Catalysed by glutamine synthetase: glnA (LAC65_15805).
  L-Glutamate <=> Ammonia. L-Glutamate + NADP+ + H2O <=> 2-Oxoglutarate + Ammonia + NADPH + H+ (R00248, EC 1.4.1.13). Catalysed by glutamate synthase (NADPH) large chain: LAC65_01555.
  L-Glutamine => L-Glutamate. 2 L-Glutamate + NADP+ <=> L-Glutamine + 2-Oxoglutarate + NADPH + H+ (R00114, EC 1.4.1.13). Catalysed by glutamate synthase (NADPH) large chain: LAC65_01555.
  CO2 => HCO3-. HCO3- + H+ <=> CO2 + H2O (R10092, EC 4.2.1.1). Catalysed by carbonic anhydrase: LAC65_05195.

Name of this pathway: Nitrogen metabolism - Pantoea eucrina
KEGG pathway per00910
Class: Metabolism > Energy metabolism
